Gut microbiome atlas model msp_1433: Purine metabolism
Organism: unclassified Ruminococcaceae (metagenomic species pangenome msp_1433)
31 reactions.
The model file names no subsystems; reactions are grouped by the subsystem or pathway that their identifiers have in BiGG, VMH, KEGG or MetaCyc, so a group may be only a fragment of its pathway.

- H2O + ATP => ADP + Phosphate + H+ in the cytosol. ATP phosphohydrolase (protein-secreting) (EC 3.6.1.3, 3.6.1.5, 3.6.1.8, 3.6.1.15, 3.6.3.1, 3.6.3.2, 3.6.3.3, 3.6.3.4, 3.6.3.5, 3.6.3.6, 3.6.3.7, 3.6.3.8, 3.6.3.9, 3.6.3.10, 3.6.3.11, 3.6.3.12, 3.6.3.14, 3.6.3.15, 3.6.3.16, 3.6.3.17, 3.6.3.18, 3.6.3.19, 3.6.3.20, 3.6.3.21, 3.6.3.22, 3.6.3.23, 3.6.3.24, 3.6.3.25, 3.6.3.26, 3.6.3.27, 3.6.3.28, 3.6.3.29, 3.6.3.30, 3.6.3.31, 3.6.3.32, 3.6.3.33, 3.6.3.34, 3.6.3.35, 3.6.3.36, 3.6.3.37, 3.6.3.38, 3.6.3.39, 3.6.3.40, 3.6.3.41, 3.6.3.42, 3.6.3.43, 3.6.3.44, 3.6.3.46, 3.6.3.47, 3.6.3.48, 3.6.3.49, 3.6.3.50, 3.6.3.51, 3.6.3.52, 3.6.3.53, 3.6.4.1, 3.6.4.2, 3.6.4.3, 3.6.4.4, 3.6.4.5, 3.6.4.6, 3.6.4.7, 3.6.4.8, 3.6.4.9, 3.6.4.10, 3.6.4.11, 3.6.1.-), no gene assigned.
- ATP + AMP <=> 2 ADP in the cytosol. ATP:AMP phosphotransferase (EC 2.7.4.3), no gene assigned.
- H2O + AMP <=> ribose-5-phosphate + Adenine in the cytosol. AMP phosphoribohydrolase (EC 3.2.2.4), no gene assigned.
- PRPP + Adenine => PPi + AMP in the cytosol. AMP:pyrophosphate phosphoribosyltransferase (EC 2.4.2.7, 2.4.2.8), no gene assigned.
- H2O + Adenosine <=> D-Ribose + Adenine in the cytosol. Adenosine ribohydrolase (EC 3.2.2.1, 3.2.2.7, 3.2.2.8), no gene assigned.
- H2O + Guanosine <=> D-Ribose + Guanine in the cytosol. Guanosine ribohydrolase (EC 3.2.2.1, 3.2.2.8), no gene assigned.
- H2O + Inosine <=> D-Ribose + HYXN in the cytosol. Inosine ribohydrolase (EC 3.2.2.1, 3.2.2.2, 3.2.2.8), no gene assigned.
- H2O + Xanthosine <=> D-Ribose + XAN in the cytosol. Xanthosine ribohydrolase (EC 3.2.2.1, 3.2.2.8), no gene assigned.
- PRPP + XAN => PPi + XMP in the cytosol. XMP:pyrophosphate phosphoribosyltransferase (EC 2.4.2.22, 2.4.2.8), no gene assigned.
- H2O + NAD + IMP <=> NADH + H+ + XMP in the cytosol. IMP:NAD+ oxidoreductase (EC 1.1.1.205), no gene assigned.
- ATP + NH3 + XMP <=> PPi + AMP + H+ + GMP in the cytosol. Xanthosine-5'-phosphate:ammonia ligase (AMP-forming) (EC 6.3.4.1, 6.3.5.2), no gene assigned.
- ATP + GMP <=> ADP + GDP in the cytosol. ATP:(d)GMP phosphotransferase (EC 2.7.4.8), no gene assigned.
- H2O + GMP => Phosphate + H+ + Guanosine in the cytosol. Guanosine 5'-monophosphate phosphohydrolase (EC 3.1.3.5, 3.1.3.5), no gene assigned.
- H2O + ATP + L-Glutamine + XMP => PPi + AMP + L-Glutamate + H+ + GMP in the cytosol. Xanthosine-5'-phosphate:L-glutamine amido-ligase (AMP-forming) (EC 6.3.5.2), no gene assigned.
- PRPP + HYXN => PPi + IMP in the cytosol. IMP:pyrophosphate phosphoribosyltransferase (EC 2.4.2.8), no gene assigned.
- GTP + L-Aspartate + IMP <=> Phosphate + GDP + 2 H+ + Adenylosuccinate in the cytosol. IMP:L-aspartate ligase (GDP-forming) (EC 6.3.4.4), no gene assigned.
- Adenylosuccinate <=> AMP + Fumarate in the cytosol. N6-(1,2-Dicarboxyethyl)AMP AMP-lyase (EC 4.3.2.2), no gene assigned.
- SAICAR <=> Fumarate + AICAR in the cytosol. 1-(5'-Phosphoribosyl)-5-amino-4-(N-succinocarboxamide)-imidazole (EC 4.3.2.2), no gene assigned.
- PRPP + Guanine => PPi + GMP in the cytosol. GMP:pyrophosphate phosphoribosyltransferase (EC 2.4.2.7, 2.4.2.8, 2.4.2.22), no gene assigned.
- Phosphate + H+ + Deoxyguanosine <=> Guanine + deoxyribose-1-phosphate in the cytosol. Deoxyguanosine:orthophosphate ribosyltransferase (EC 2.4.2.1, 2.4.2.4), no gene assigned.
- ATP + GTP => AMP + Guanosine 5'-triphosphate,3'-diphosphate in the cytosol. ATP:GTP 3'-pyrophosphotransferase (EC 2.7.6.5), no gene assigned.
- GDP + Phosphoenolpyruvate => Pyruvate + GTP in the cytosol. GTP:pyruvate O2-phosphotransferase (EC 2.7.1.40), no gene assigned.
- H2O + ADPribose => AMP + ribose-5-phosphate in the cytosol. ADPribose ribophosphohydrolase (EC 3.6.1.13), no gene assigned.
- H2O + L-Glutamine + PRPP => PPi + L-Glutamate + 5-Phosphoribosylamine in the cytosol. 5-Phosphoribosylamine:pyrophosphate phosphoribosyltransferase (EC 2.4.2.14), no gene assigned.
- ATP + Glycine + 5-Phosphoribosylamine => ADP + Phosphate + H+ + GAR in the cytosol. 5-Phospho-D-ribosylamine:glycine ligase (ADP-forming) (EC 6.3.4.13), no gene assigned.
- H+ + Deoxyguanosine + Triphosphate => H2O + dGTP in the cytosol. dGTP triphosphohydrolase (EC 3.1.5.1), no gene assigned.
- ATP + dGMP <=> ADP + dGDP in the cytosol. ATP:(d)GMP phosphotransferase (EC 2.7.4.12, 2.7.4.8), no gene assigned.
- Phosphoenolpyruvate + dGDP => Pyruvate + dGTP in the cytosol. dATP:pyruvate O2-phosphotransferase (EC 2.7.1.40), no gene assigned.
- H2O + ATP + L-Glutamine + N-Formyl-GAR => ADP + Phosphate + L-Glutamate + H+ + 5'-Phosphoribosylformylglycinamidine in the cytosol. 5'-Phosphoribosylformylglycinamide:L-glutamine amido-ligase (EC 6.3.5.3), no gene assigned.
- ATP + 5'-Phosphoribosylformylglycinamidine <=> ADP + Phosphate + H+ + AIR in the cytosol. 2-(Formamido)-N1-(5-phosphoribosyl)acetamidine cyclo-ligase (EC 6.3.3.1), no gene assigned.
- GTP + trdrd => H2O + dGTP + trdox in the cytosol. Ribonucleotide reductase: GTP (EC 1.17.4.2), no gene assigned.